One subsystem of AGORA2 Lagierella massiliensis CSUR P2012, a genome-scale metabolic model of Lagierella massiliensis CSUR P2012, version 2.01: 11 reactions and 11 genes.
Reactions are grouped by the subsystem they have in other AGORA2 strains.

reaction | equation | compartment | EC | gene rule | PMID
Methyltransferase | 5 Methyltetrahydropteroyltri L glutamate + S-Adenosyl-L-homocysteine + H+ <=> S-Adenosyl-L-methionine + Tetrahydropteroyltri L glutamate | cytoplasm | 2.1.1.- | BN2746_RS03800 | -
S-adenosylhomocysteine nucleosidase reversible | S-Adenosyl-L-homocysteine + H2O <=> Adenine + S-Ribosyl-L-homocysteine | cytoplasm | 3.2.2.9 | BN2746_RS08510 | -
cysteine synthase | O-Acetyl-L-serine + Hydrogen sulfide => Acetate + L-cysteine + H+ | cytoplasm | 2.5.1.47 | BN2746_RS05875 | -
cysteine synthase (Thiosulfate) | O-Acetyl-L-serine + Reduced thioredoxin + thiosulfate(2-) <=> Acetate + L-cysteine + H+ + Sulfite + Oxidized thioredoxin | cytoplasm | 2.5.1.47 | BN2746_RS05875 | -
Cysteine Transaminase | 2-Oxoglutarate + L-cysteine <=> L-glutamate + 3-mercaptopyruvate | cytoplasm | 2.6.1.1, 2.6.1.3 | BN2746_RS03020 or BN2746_RS07685 | -
L-methionine-S-oxide reductase, reversible | L-Methionine Sulfoxide + Reduced thioredoxin <=> H2O + L-methionine + Oxidized thioredoxin | cytoplasm | 1.8.4.13, 1.8.4.14 | BN2746_RS03810 or BN2746_RS02350 | -
Methionine Adenosyltransferase | ATP + H2O + L-methionine => S-Adenosyl-L-methionine + phosphate + Diphosphate | cytoplasm | 2.5.1.6 | BN2746_RS05870 | -
cystathionine b-lyase | L-cystathionine + H2O => L-homocysteine + Ammonium + Pyruvate | cytoplasm | 4.4.1.8 | BN2746_RS06285 | -
5 methyltetrahydropteroyltriglutamate homocysteine S methyltransferase | 5 Methyltetrahydropteroyltri L glutamate + L-homocysteine => L-methionine + Tetrahydropteroyltri L glutamate | cytoplasm | 2.1.1.14 | BN2746_RS03800 | -
L-methionine-R-sulfoxide reductase | L-methionine-R-sulfoxide + Reduced thioredoxin => H2O + L-methionine + Oxidized thioredoxin | cytoplasm | 1.8.4.14 | BN2746_RS02350 | -
L-Serine Ammonia-Lyase Ec:4.3.1.17 | L-serine => Ammonium + Pyruvate | cytoplasm | 4.3.1.17 | BN2746_RS06890 and BN2746_RS06895 | -

Subsystem: Methionine and cysteine metabolism